Folate Metabolism in Bartonella taylorii 8TBB
Subsystem of EMBL GEMs Bartonella taylorii 8TBB, a genome-scale metabolic model of Bartonella taylorii 8TBB. It holds 11 reactions and 5 genes.
The model file names no subsystems; reactions are grouped by the subsystem or pathway that their identifiers have in BiGG, VMH, KEGG or MetaCyc, so a group may be only a fragment of its pathway.

1. Formimidoyltransferase cyclodeaminase reversible (FTCD), EC 4.3.1.4
   2 H+ + 5forthf c → 5,10-Methenyltetrahydrofolate + Ammonium  (cytosol)

2. Methenyltetrahydrofolate cyclohydrolase (MTHFC), EC 3.5.4.9
   H2O + 5,10-Methenyltetrahydrofolate ⇌ 10-Formyltetrahydrofolate + H+  (cytosol)
   Genes: WP_004858376.1 or WP_004860669.1

3. Methylenetetrahydrofolate dehydrogenase (NADP) (MTHFD), EC 1.5.1.5
   5,10-Methylenetetrahydrofolate + Nicotinamide adenine dinucleotide phosphate ⇌ 5,10-Methenyltetrahydrofolate + Nicotinamide adenine dinucleotide phosphate - reduced  (cytosol)
   Genes: WP_004860669.1

4. Tetrahydrofolate aminomethyltransferase (THFAT), EC 2.1.2.10
   H2O + 5,10-Methenyltetrahydrofolate → 5-Formyltetrahydrofolate + H+  (cytosol)
   Genes: WP_004858892.1

5. Aminomethyltransferase (FOMETRi), EC 2.1.2.10
   5-Formyltetrahydrofolate + H+ → H2O + 5,10-Methenyltetrahydrofolate  (cytosol)
   Genes: WP_040296837.1

6. 5 formethyltetrahydrofolate cyclo ligase (FTHFCL), EC 6.3.3.2
   5-Formyltetrahydrofolate + ATP → ADP + 5,10-Methenyltetrahydrofolate + Phosphate  (cytosol)
   Genes: WP_040296837.1

7. Glycolaldehyde dehydrogenase (GCALDD), EC 1.2.1.21
   Glycolaldehyde + H2O + Nicotinamide adenine dinucleotide → Glycolate + 2 H+ + Nicotinamide adenine dinucleotide - reduced  (cytosol)

8. Formimidoyltransferase cyclodeaminase (GLUFORT), EC 4.3.1.4
   L-Glutamate + 5forthf c ⇌ H+ + 5,6,7,8-Tetrahydrofolate + N-Formimidoyl-L-glutamate  (cytosol)

9. Formate-tetrahydrofolate ligase (FTHFLi), EC 6.3.4.3
   ATP + Formate + 5,6,7,8-Tetrahydrofolate → 10-Formyltetrahydrofolate + ADP + Phosphate  (cytosol)
   Genes: WP_004858376.1

10. Dihydrofolate reductase (DHFOR2)
   7,8-Dihydrofolate + Nicotinamide adenine dinucleotide phosphate ⇌ Nicotinamide adenine dinucleotide phosphate - reduced + Folate  (cytosol)
   Genes: WP_004859404.1

11. Folate reductase (FOLR2), EC 1.5.1.3
   Nicotinamide adenine dinucleotide phosphate - reduced + Folate → 7,8-Dihydrofolate + Nicotinamide adenine dinucleotide phosphate  (cytosol)
   Genes: WP_004859404.1

Genes: WP_004859404.1, WP_040296837.1, WP_004858376.1, WP_004860669.1, WP_004858892.1